A KEGG organism pathway
Organism: Pseudoduganella lutea (Prokaryotes > Bacteria > Betaproteobacteria > Pseudoduganella)
Derived from the reference map by orthology, which does not show that the pathway is active here.
Only part of this genome's gene assignments is listed here.

## Genes
- EWM63_14275: HlyD family type I secretion periplasmic adaptor subunit [K11003]
- EWM63_14270: peptidase domain-containing ABC transporter [K11004]

The pathway described above: Pertussis - Pseudoduganella lutea
KEGG pathway plue05133
Class: Human Diseases > Infectious disease: bacterial

Pertussis, also known as whooping cough, is an acute respiratory infectious disease caused by a bacteria called Bordetella Pertussis. The characteristic symptoms are paroxysmal cough, inspiratory wheezing and post-tussive vomiting. Following the inhalation of respiratory secretions from an infected individual, bacteria enter the upper respiratory tract and adhere to epithelial cells. Several adhesion factors have been implicated: the filamentous hemagglutinin (FHA), fimbriae, and pertactin (Prn). Pertussis toxin (Ptx) and adenylate cyclase toxin (ACT) have been identified so far as major protein toxins of B. pertussis. PTX is a hexameric AB5-type exotoxin. Catalytic A subunit catalyzes the ADP-ribosylation of the Gi subunits of the heterotrimeric G protein, then inhibits multiple downstream pathways. ACT is able to penetrate the cytoplasmic membrane of host cells and becomes activated through the cleavage and the binding of calmodulin (CaM). Activated ACT converts ATP to cyclic AMP and subverts cellular signaling pathways.
